Phosphatidylethanolamine biosynthesis in Sphingomonas aurantiaca

Class: Phospholipid metabolism. Proteins placed by automatic annotation (unreviewed entries).

Sub-pathway: phosphatidylethanolamine from CDP-diacylglycerol
Step 2 of 2: phosphatidylserine decarboxylase (EC 4.1.1.65). Genes: psd (C8J26_3709, A0A2T5GGI1), psd (C8J26_2357, A0A2T5GMW1)
  a 1,2-diacyl-sn-glycero-3-phospho-L-serine + H(+) = a 1,2-diacyl-sn-glycero-3-phosphoethanolamine + CO2 [RHEA:20828]
